L-tryptophan biosynthesis in Corynebacterium terpenotabidum Y-11

Class: Amino-acid biosynthesis. Proteins placed by automatic annotation (unreviewed entries).

Sub-pathway: L-tryptophan from chorismate
Step 2 of 5: anthranilate phosphoribosyltransferase (EC 2.4.2.18). Genes: trpD (A606_04510, S4XDC4)
  N-(5-phospho-beta-D-ribosyl)anthranilate + diphosphate = 5-phospho-alpha-D-ribose 1-diphosphate + anthranilate [RHEA:11768]
Step 4 of 5: indole-3-glycerol-phosphate synthase (EC 4.1.1.48). Genes: trpC (A606_04905, S4XG45)
  1-(2-carboxyphenylamino)-1-deoxy-D-ribulose 5-phosphate + H(+) = (1S,2R)-1-C-(indol-3-yl)glycerol 3-phosphate + CO2 + H2O [RHEA:23476]
Step 5 of 5: tryptophan synthase (EC 4.2.1.20). Genes: trpA (A606_04915, S4XBY0), trpB (A606_04910, S4XDK3)
  (1S,2R)-1-C-(indol-3-yl)glycerol 3-phosphate + L-serine = D-glyceraldehyde 3-phosphate + L-tryptophan + H2O [RHEA:10532]
